Organism: Fusarium acutatum. Proteins placed by automatic annotation (unreviewed entries).

Other members. Genes: FACUT_9934 (A0A8H4NEJ6)

Pathway: ergosterol biosynthesis (steroid metabolism) in Fusarium acutatum.
